Organism: Streptomyces lydicus. Proteins placed by automatic annotation (unreviewed entries).

Member: glycine hydroxymethyltransferase (EC 2.1.2.1). Genes: glyA (SL103_28565, A0A1D7VSC3), glyA (SL103_31480, A0A1D7VTX0), glyA (SL103_29110, A0A1D7VXW5)
  (6R)-5,10-methylene-5,6,7,8-tetrahydrofolate + glycine + H2O = (6S)-5,6,7,8-tetrahydrofolate + L-serine [RHEA:15481]
Member: methylenetetrahydrofolate reductase (NADH) (EC 1.5.1.54); methylenetetrahydrofolate reductase [NAD(P)H] (EC 1.5.1.20). Genes: SL103_08745 (A0A1D7VHT0)
  (6S)-5-methyl-5,6,7,8-tetrahydrofolate + NAD(+) = (6R)-5,10-methylene-5,6,7,8-tetrahydrofolate + NADH + H(+) [RHEA:19821]
Member: methylenetetrahydrofolate dehydrogenase (NADP(+)) (EC 1.5.1.5); methenyltetrahydrofolate cyclohydrolase (EC 3.5.4.9). Genes: folD (SL103_14800, A0A1D7VKT5), folD (SL103_31630, A0A1D7VTX8)
  (6R)-5,10-methylene-5,6,7,8-tetrahydrofolate + NADP(+) = (6R)-5,10-methenyltetrahydrofolate + NADPH [RHEA:22812]
  (6R)-5,10-methenyltetrahydrofolate + H2O = (6R)-10-formyltetrahydrofolate + H(+) [RHEA:23700]

Pathway: tetrahydrofolate interconversion (one-carbon metabolism) in Streptomyces lydicus.
